Pathway: Pantothenate and CoA biosynthesis - Arachidicoccus terrestris
KEGG pathway atee00770
Organism: Arachidicoccus terrestris (Prokaryotes > Bacteria > Bacteroidota > Arachidicoccus)
Derived from the reference map by orthology, which does not show that the pathway is active here.
Class: Metabolism > Metabolism of cofactors and vitamins

[Coenzyme A biosynthesis, pantothenate => CoA (module M00120, complete in this genome)]
1. Pantothenate => D-4'-Phosphopantothenate. ATP + Pantothenate <=> ADP + D-4'-Phosphopantothenate (R03018, EC 2.7.1.33). Catalysed by type III pantothenate kinase: K9M52_05445.
2. D-4'-Phosphopantothenate => (R)-4'-Phosphopantothenoyl-L-cysteine. CTP + D-4'-Phosphopantothenate + L-Cysteine <=> CMP + Diphosphate + (R)-4'-Phosphopantothenoyl-L-cysteine (R04231, EC 6.3.2.5). Catalysed by phosphopantothenoylcysteine decarboxylase / phosphopantothenate---cysteine ligase: coaBC (K9M52_03745).
3. (R)-4'-Phosphopantothenoyl-L-cysteine => Pantetheine 4'-phosphate. (R)-4'-Phosphopantothenoyl-L-cysteine <=> Pantetheine 4'-phosphate + CO2 (R03269, EC 4.1.1.36). Catalysed by phosphopantothenoylcysteine decarboxylase / phosphopantothenate---cysteine ligase: coaBC.
4. Pantetheine 4'-phosphate <=> Dephospho-CoA. ATP + Pantetheine 4'-phosphate <=> Diphosphate + Dephospho-CoA (R03035, EC 2.7.7.3). Catalysed by pantetheine-phosphate adenylyltransferase: coaD (K9M52_14480).
5. Dephospho-CoA => CoA. ATP + Dephospho-CoA <=> ADP + CoA (R00130, EC 2.7.1.24). Catalysed by dephospho-CoA kinase: coaE (K9M52_17385).

[Pantothenate biosynthesis, valine/L-aspartate => pantothenate (module M00119, partly present)]
1. L-Valine <=> 3-Methyl-2-oxobutanoic acid. L-Valine + 2-Oxoglutarate <=> 3-Methyl-2-oxobutanoic acid + L-Glutamate (R01214, EC 2.6.1.42). Catalysed by branched-chain amino acid aminotransferase: K9M52_15035.
2. 3-Methyl-2-oxobutanoic acid => 2-Dehydropantoate. 5,10-Methylenetetrahydrofolate + 3-Methyl-2-oxobutanoic acid + H2O <=> Tetrahydrofolate + 2-Dehydropantoate (R01226, EC 2.1.2.11). Catalysed by 3-methyl-2-oxobutanoate hydroxymethyltransferase: panB (K9M52_15445).
3. 2-Dehydropantoate <=> (R)-Pantoate. Reaction R02472. No gene is listed for this step.
4. New starting compound: L-Aspartate => beta-Alanine. L-Aspartate <=> beta-Alanine + CO2 (R00489, EC 4.1.1.11). Catalysed by aspartate 1-decarboxylase: K9M52_13490.
5. (R)-Pantoate + beta-Alanine => Pantothenate. ATP + (R)-Pantoate + beta-Alanine <=> AMP + Diphosphate + Pantothenate (R02473, EC 6.3.2.1). Catalysed by pantoate--beta-alanine ligase: panC (K9M52_05330).

[Further reactions]
* Acyl-carrier protein => Pantetheine 4'-phosphate + Apo-[acyl-carrier protein]. Acyl-carrier protein + H2O <=> Pantetheine 4'-phosphate + Apo-[acyl-carrier protein] (R01623, EC 3.1.4.14). Catalysed by acyl carrier protein phosphodiesterase: K9M52_17035.
* Pyruvate => (S)-2-Acetolactate. (S)-2-Acetolactate + CO2 <=> 2 Pyruvate (R00226, EC 2.2.1.6). Catalysed by acetolactate synthase I/II/III large subunit: ilvB (K9M52_16335); acetolactate synthase I/III small subunit: ilvN (K9M52_16340).
* (S)-2-Acetolactate => (R)-2,3-Dihydroxy-3-methylbutanoate. (R)-2,3-Dihydroxy-3-methylbutanoate + NADP+ <=> (S)-2-Acetolactate + NADPH + H+ (R04439, EC 1.1.1.86). Catalysed by ketol-acid reductoisomerase: ilvC (K9M52_16350).
* (R)-2,3-Dihydroxy-3-methylbutanoate => 3-Methyl-2-oxobutanoic acid. (R)-2,3-Dihydroxy-3-methylbutanoate <=> 3-Methyl-2-oxobutanoic acid + H2O (R04441, EC 4.2.1.9). Catalysed by dihydroxy-acid dehydratase: ilvD (K9M52_16330).
* Pantetheine => Pantetheine 4'-phosphate. ATP + Pantetheine <=> ADP + Pantetheine 4'-phosphate (R02971, EC 2.7.1.33). Catalysed by type III pantothenate kinase: K9M52_05445.
* N-((R)-Pantothenoyl)-L-cysteine => (R)-4'-Phosphopantothenoyl-L-cysteine. ATP + N-((R)-Pantothenoyl)-L-cysteine <=> ADP + (R)-4'-Phosphopantothenoyl-L-cysteine (R04391, EC 2.7.1.33). Catalysed by type III pantothenate kinase: K9M52_05445.

[Modules complete in this genome]
* Valine/isoleucine biosynthesis, pyruvate => valine / 2-oxobutanoate => isoleucine (M00019)
* Coenzyme A biosynthesis, pantothenate => CoA (M00120)
